Purine metabolism - Pseudomonas qingdaonensis
KEGG pathway pqi00230
Organism: Pseudomonas qingdaonensis (Prokaryotes > Bacteria > other Gammaproteobacteria > Pseudomonas)
Derived from the reference map by orthology, which does not show that the pathway is active here.
Only part of this genome's gene assignments is listed here.
Class: Metabolism > Nucleotide metabolism

[De novo purine biosynthesis, PRPP + glutamine => IMP (module M00048, complete in this genome)]
Step 1: 5-Phospho-alpha-D-ribose 1-diphosphate + L-Glutamine => 5-Phosphoribosylamine. 5-Phosphoribosylamine + Diphosphate + L-Glutamate <=> L-Glutamine + 5-Phospho-alpha-D-ribose 1-diphosphate + H2O (R01072, EC 2.4.2.14). Catalysed by amidophosphoribosyltransferase: purF (KH389_19095).
Step 2: 5-Phosphoribosylamine => 5'-Phosphoribosylglycinamide. ATP + 5-Phosphoribosylamine + Glycine <=> ADP + Orthophosphate + 5'-Phosphoribosylglycinamide (R04144, EC 6.3.4.13). Catalysed by phosphoribosylamine---glycine ligase: purD (KH389_02830).
Step 3: 5'-Phosphoribosylglycinamide => 5'-Phosphoribosyl-N-formylglycinamide. 10-Formyltetrahydrofolate + 5'-Phosphoribosylglycinamide <=> Tetrahydrofolate + 5'-Phosphoribosyl-N-formylglycinamide (R04325, EC 2.1.2.2). Catalysed by phosphoribosylglycinamide formyltransferase 1: purN (KH389_20400). Alternatively: Formate + ATP + 5'-Phosphoribosylglycinamide <=> ADP + Orthophosphate + 5'-Phosphoribosyl-N-formylglycinamide (R06974, EC 6.3.1.21). Catalysed by phosphoribosylglycinamide formyltransferase 2: purT (KH389_05555).
Step 4: 5'-Phosphoribosyl-N-formylglycinamide => 2-(Formamido)-N1-(5'-phosphoribosyl)acetamidine. ATP + 5'-Phosphoribosyl-N-formylglycinamide + L-Glutamine + H2O <=> ADP + Orthophosphate + 2-(Formamido)-N1-(5'-phosphoribosyl)acetamidine + L-Glutamate (R04463, EC 6.3.5.3). Catalysed by phosphoribosylformylglycinamidine synthase: purL (KH389_05510).
Step 5: 2-(Formamido)-N1-(5'-phosphoribosyl)acetamidine => Aminoimidazole ribotide. ATP + 2-(Formamido)-N1-(5'-phosphoribosyl)acetamidine <=> ADP + Orthophosphate + Aminoimidazole ribotide (R04208, EC 6.3.3.1). Catalysed by phosphoribosylformylglycinamidine cyclo-ligase: purM (KH389_20395).
Step 6: Aminoimidazole ribotide => 5-Carboxyamino-1-(5-phospho-D-ribosyl)imidazole. ATP + Aminoimidazole ribotide + HCO3- <=> ADP + Orthophosphate + 5-Carboxyamino-1-(5-phospho-D-ribosyl)imidazole (R07404, EC 6.3.4.18). Catalysed by 5-(carboxyamino)imidazole ribonucleotide synthase: KH389_26800.
Step 7: 5-Carboxyamino-1-(5-phospho-D-ribosyl)imidazole <=> 1-(5-Phospho-D-ribosyl)-5-amino-4-imidazolecarboxylate (R07405, EC 5.4.99.18). Catalysed by 5-(carboxyamino)imidazole ribonucleotide mutase: purE (KH389_26805).
Step 8: 1-(5-Phospho-D-ribosyl)-5-amino-4-imidazolecarboxylate <=> 1-(5'-Phosphoribosyl)-5-amino-4-(N-succinocarboxamide)-imidazole. ATP + 1-(5-Phospho-D-ribosyl)-5-amino-4-imidazolecarboxylate + L-Aspartate <=> ADP + Orthophosphate + 1-(5'-Phosphoribosyl)-5-amino-4-(N-succinocarboxamide)-imidazole (R04591, EC 6.3.2.6). Catalysed by phosphoribosylaminoimidazole-succinocarboxamide synthase: purC (KH389_07445).
Step 9: 1-(5'-Phosphoribosyl)-5-amino-4-(N-succinocarboxamide)-imidazole <=> 1-(5'-Phosphoribosyl)-5-amino-4-imidazolecarboxamide. 1-(5'-Phosphoribosyl)-5-amino-4-(N-succinocarboxamide)-imidazole <=> Fumarate + 1-(5'-Phosphoribosyl)-5-amino-4-imidazolecarboxamide (R04559, EC 4.3.2.2). Catalysed by adenylosuccinate lyase: purB (KH389_16485).
Step 10: 1-(5'-Phosphoribosyl)-5-amino-4-imidazolecarboxamide => 1-(5'-Phosphoribosyl)-5-formamido-4-imidazolecarboxamide. 10-Formyltetrahydrofolate + 1-(5'-Phosphoribosyl)-5-amino-4-imidazolecarboxamide <=> Tetrahydrofolate + 1-(5'-Phosphoribosyl)-5-formamido-4-imidazolecarboxamide (R04560, EC 2.1.2.3). Catalysed by phosphoribosylaminoimidazolecarboxamide formyltransferase / IMP cyclohydrolase: purH (KH389_02835).
Step 11: 1-(5'-Phosphoribosyl)-5-formamido-4-imidazolecarboxamide <=> IMP. IMP + H2O <=> 1-(5'-Phosphoribosyl)-5-formamido-4-imidazolecarboxamide (R01127, EC 3.5.4.10). Catalysed by phosphoribosylaminoimidazolecarboxamide formyltransferase / IMP cyclohydrolase: purH.

[Adenine ribonucleotide degradation, AMP => Urate (module M00958, complete in this genome)]
Step 1: AMP => IMP. Reaction R00181.
Step 2: IMP => Inosine. IMP + H2O <=> Inosine + Orthophosphate (R01126, EC 3.1.3.5, 3.1.3.-). Catalysed by 5'-nucleotidase: KH389_09605; 5'/3'-nucleotidase: surE (KH389_06080); GMP/IMP 5'-nucleotidase: yrfG (KH389_01195).
Step 3: From the substrate of step 1: AMP => Adenosine. AMP + H2O <=> Adenosine + Orthophosphate (R00183, EC 3.1.3.5). Catalysed by 5'-nucleotidase: KH389_09605; 5'/3'-nucleotidase: surE.
Step 4: Adenosine => Inosine. Adenosine + H2O <=> Inosine + Ammonia (R01560, EC 3.5.4.4). Catalysed by purine-nucleoside/S-methyl-5'-thioadenosine phosphorylase / adenosine deaminase: pgeF (KH389_22820).
Step 5: Inosine <=> Hypoxanthine. Inosine + Orthophosphate <=> Hypoxanthine + alpha-D-Ribose 1-phosphate (R01863, EC 2.4.2.1). Catalysed by purine-nucleoside/S-methyl-5'-thioadenosine phosphorylase / adenosine deaminase: pgeF; purine/pyrimidine-nucleoside phosphorylase: KH389_09030.
Step 6: Hypoxanthine => Xanthine. Hypoxanthine + NAD+ + H2O <=> Xanthine + NADH + H+ (R01768, EC 1.17.1.4). Catalysed by xanthine dehydrogenase small subunit: xdhA (KH389_08835); xanthine dehydrogenase large subunit: xdhB (KH389_08830).
Step 7: Xanthine => Urate. Xanthine + NAD+ + H2O <=> Urate + NADH + H+ (R02103, EC 1.17.1.4). Catalysed by xanthine dehydrogenase small subunit: xdhA; xanthine dehydrogenase large subunit: xdhB.

[Guanine ribonucleotide biosynthesis, IMP => GDP,GTP (module M00050, complete in this genome)]
Step 1: IMP => Xanthosine 5'-phosphate. IMP + NAD+ + H2O <=> Xanthosine 5'-phosphate + NADH + H+ (R01130, EC 1.1.1.205). Catalysed by IMP dehydrogenase: guaB (KH389_05405).
Step 2: Xanthosine 5'-phosphate => GMP. ATP + Xanthosine 5'-phosphate + Ammonia <=> AMP + Diphosphate + GMP (R01230, EC 6.3.5.2). Catalysed by GMP synthase (glutamine-hydrolysing): guaA (KH389_05410). Alternatively: ATP + Xanthosine 5'-phosphate + L-Glutamine + H2O <=> AMP + Diphosphate + GMP + L-Glutamate (R01231, EC 6.3.5.2). Catalysed by GMP synthase (glutamine-hydrolysing): guaA.
Step 3: GMP <=> GDP. ATP + GMP <=> ADP + GDP (R00332, EC 2.7.4.8). Catalysed by guanylate kinase: gmk (KH389_26570).
Step 4: GDP <=> GTP. ATP + GDP <=> ADP + GTP (R00330, EC 2.7.4.6). Catalysed by nucleoside-diphosphate kinase: ndk (KH389_04690).

[Adenine ribonucleotide biosynthesis, IMP => ADP,ATP (module M00049, complete in this genome)]
Step 1: IMP => N6-(1,2-Dicarboxyethyl)-AMP. GTP + IMP + L-Aspartate <=> GDP + Orthophosphate + N6-(1,2-Dicarboxyethyl)-AMP (R01135, EC 6.3.4.4). Catalysed by adenylosuccinate synthase: KH389_02465.
Step 2: N6-(1,2-Dicarboxyethyl)-AMP => AMP. N6-(1,2-Dicarboxyethyl)-AMP <=> Fumarate + AMP (R01083, EC 4.3.2.2). Catalysed by adenylosuccinate lyase: purB.
Step 3: AMP <=> ADP. ATP + AMP <=> 2 ADP (R00127, EC 2.7.4.3). Catalysed by adenylate kinase: adk (KH389_05790).
Step 4: ADP <=> ATP. ATP + NDP <=> ADP + Nucleoside triphosphate (R00331, EC 2.7.4.6). Catalysed by nucleoside-diphosphate kinase: ndk.

[Deoxyribonucleotide biosynthesis, ADP/GDP/CDP/UDP => dATP/dGTP/dCTP/dUTP (module M00053, complete in this genome)]
Step 1: ADP => dADP. dADP + Thioredoxin disulfide + H2O <=> Thioredoxin + ADP (R02017, EC 1.17.4.1). Catalysed by ribonucleoside-diphosphate reductase alpha chain: KH389_20555; ribonucleoside-diphosphate reductase beta chain: KH389_20560.
Step 2: dADP <=> dATP. ATP + dADP <=> ADP + dATP (R01137, EC 2.7.4.6). Catalysed by nucleoside-diphosphate kinase: ndk.
Step 3: New starting compound: GDP => dGDP. dGDP + Thioredoxin disulfide + H2O <=> GDP + Thioredoxin (R02019, EC 1.17.4.1). Catalysed by ribonucleoside-diphosphate reductase alpha chain: KH389_20555; ribonucleoside-diphosphate reductase beta chain: KH389_20560.
Step 4: dGDP <=> dGTP. ATP + dGDP <=> ADP + dGTP (R01857, EC 2.7.4.6). Catalysed by nucleoside-diphosphate kinase: ndk.
Step 5: New starting compound: CDP => dCDP. dCDP + Thioredoxin disulfide + H2O <=> Thioredoxin + CDP (R02024, EC 1.17.4.1). Catalysed by ribonucleoside-diphosphate reductase alpha chain: KH389_20555; ribonucleoside-diphosphate reductase beta chain: KH389_20560.
Step 6: dCDP => dCTP. ATP + dCDP <=> ADP + dCTP (R02326, EC 2.7.4.6). Catalysed by nucleoside-diphosphate kinase: ndk.
Step 7: New starting compound: UDP => dUDP. dUDP + Thioredoxin disulfide + H2O <=> Thioredoxin + UDP (R02018, EC 1.17.4.1). Catalysed by ribonucleoside-diphosphate reductase alpha chain: KH389_20555; ribonucleoside-diphosphate reductase beta chain: KH389_20560.
Step 8: dUDP => dUTP. ATP + dUDP <=> ADP + dUTP (R02331, EC 2.7.4.6). Catalysed by nucleoside-diphosphate kinase: ndk.

[Guanine ribonucleotide degradation, GMP => Urate (module M00959, complete in this genome)]
Step 1: GMP => Guanosine. GMP + H2O <=> Guanosine + Orthophosphate (R01227, EC 3.1.3.5, 3.1.3.-). Catalysed by 5'-nucleotidase: KH389_09605; 5'/3'-nucleotidase: surE; GMP/IMP 5'-nucleotidase: yrfG.
Step 2: Guanosine <=> Guanine. Guanosine + Orthophosphate <=> Guanine + alpha-D-Ribose 1-phosphate (R02147, EC 2.4.2.1). Catalysed by purine-nucleoside/S-methyl-5'-thioadenosine phosphorylase / adenosine deaminase: pgeF; purine/pyrimidine-nucleoside phosphorylase: KH389_09030.
Step 3: Guanine => Xanthine. Guanine + H2O <=> Xanthine + Ammonia (R01676, EC 3.5.4.3). Catalysed by guanine deaminase: guaD (KH389_08820).
Step 4: Xanthine => Urate. Reaction R02103 (xdhA, xdhB), as in step 7 of module M00958.

[Purine degradation, xanthine => urea (module M00546, partly present)]
Step 1: Xanthine => Urate. Reaction R02103 (xdhA, xdhB), as in step 7 of module M00958.
Step 2: Urate => 5-Hydroxyisourate. Urate + NADH + H+ + Oxygen <=> 5-Hydroxyisourate + NAD+ + H2O (R09514, EC 1.14.13.113). Catalysed by FAD-dependent urate hydroxylase: KH389_17355.
Step 3: 5-Hydroxyisourate => 5-Hydroxy-2-oxo-4-ureido-2,5-dihydro-1H-imidazole-5-carboxylate. 5-Hydroxyisourate + H2O <=> 5-Hydroxy-2-oxo-4-ureido-2,5-dihydro-1H-imidazole-5-carboxylate (R06601, EC 3.5.2.17). Catalysed by 5-hydroxyisourate hydrolase: uraH (KH389_08800).
Step 4: 5-Hydroxy-2-oxo-4-ureido-2,5-dihydro-1H-imidazole-5-carboxylate => (S)-Allantoin. 5-Hydroxy-2-oxo-4-ureido-2,5-dihydro-1H-imidazole-5-carboxylate <=> (S)-Allantoin + CO2 (R06604, EC 4.1.1.97). Catalysed by 2-oxo-4-hydroxy-4-carboxy-5-ureidoimidazoline decarboxylase: uraD (KH389_08790).
Step 5: (S)-Allantoin <=> Allantoate. (S)-Allantoin + H2O <=> Allantoate (R02425, EC 3.5.2.5). Catalysed by allantoinase: puuE (KH389_08795).
Step 6: Allantoate <=> Urea. Reaction R02422.

[Further reactions]
* D-Ribose 5-phosphate => 5-Phospho-alpha-D-ribose 1-diphosphate. ATP + D-Ribose 5-phosphate <=> AMP + 5-Phospho-alpha-D-ribose 1-diphosphate (R01049, EC 2.7.6.1). Catalysed by ribose-phosphate pyrophosphokinase: KH389_03925.
* 1-(5'-Phosphoribosyl)-5-amino-4-imidazolecarboxamide <=> 5-Amino-4-imidazolecarboxyamide. 1-(5'-Phosphoribosyl)-5-amino-4-imidazolecarboxamide + Diphosphate <=> 5-Amino-4-imidazolecarboxyamide + 5-Phospho-alpha-D-ribose 1-diphosphate (R04378, EC 2.4.2.7). Catalysed by adenine phosphoribosyltransferase: KH389_08940.
* AMP => Adenine. AMP + H2O <=> Adenine + D-Ribose 5-phosphate (R00182, EC 3.2.2.4). Catalysed by AMP nucleosidase: amn (KH389_23490); pyrimidine/purine-5'-nucleotide nucleosidase: KH389_16770.
* Adenine => Hypoxanthine. Adenine + H2O <=> Hypoxanthine + Ammonia (R01244, EC 3.5.4.2). Catalysed by adenine deaminase: KH389_03145.
* Hypoxanthine => IMP. IMP + Diphosphate <=> Hypoxanthine + 5-Phospho-alpha-D-ribose 1-diphosphate (R01132, EC 2.4.2.8). Catalysed by hypoxanthine phosphoribosyltransferase: KH389_04025.
* dAMP <=> dADP. ATP + dAMP <=> ADP + dADP (R01547, EC 2.7.4.3). Catalysed by adenylate kinase: adk.
* dAMP <=> Deoxyadenosine. dAMP + H2O <=> Deoxyadenosine + Orthophosphate (R02088, EC 3.1.3.5). Catalysed by 5'-nucleotidase: KH389_09605; 5'/3'-nucleotidase: surE.
* AMP <=> Adenine. AMP + Diphosphate <=> Adenine + 5-Phospho-alpha-D-ribose 1-diphosphate (R00190, EC 2.4.2.7). Catalysed by adenine phosphoribosyltransferase: KH389_08940.
* Adenosine <=> Adenine. Adenosine + Orthophosphate <=> Adenine + alpha-D-Ribose 1-phosphate (R01561, EC 2.4.2.1). Catalysed by purine-nucleoside/S-methyl-5'-thioadenosine phosphorylase / adenosine deaminase: pgeF; purine/pyrimidine-nucleoside phosphorylase: KH389_09030.
* Xanthine => Xanthosine 5'-phosphate. Xanthosine 5'-phosphate + Diphosphate <=> Xanthine + 5-Phospho-alpha-D-ribose 1-diphosphate (R02142, EC 2.4.2.22, 2.4.2.8). Catalysed by hypoxanthine phosphoribosyltransferase: KH389_04025; xanthine phosphoribosyltransferase: KH389_26410.
* Xanthosine 5'-phosphate => Xanthosine. Xanthosine 5'-phosphate + H2O <=> Xanthosine + Orthophosphate (R02719, EC 3.1.3.5). Catalysed by 5'-nucleotidase: KH389_09605; 5'/3'-nucleotidase: surE.
* Xanthosine <=> Xanthine. Xanthosine + Orthophosphate <=> Xanthine + alpha-D-Ribose 1-phosphate (R02297, EC 2.4.2.1). Catalysed by purine/pyrimidine-nucleoside phosphorylase: KH389_09030.
* (S)-Ureidoglycine => (S)-Ureidoglycolate. (S)-Ureidoglycine + H2O <=> (S)-Ureidoglycolate + Ammonia (R05554, EC 3.5.3.26). Catalysed by (S)-ureidoglycine aminohydrolase: KH389_17025.
* (S)-Ureidoglycolate <=> Urea + Glyoxylate. (S)-Ureidoglycolate <=> Glyoxylate + Urea (R00776, EC 4.3.2.3). Catalysed by ureidoglycolate lyase: KH389_08785.
* Urea => HCO3- + Ammonia. Urea + 2 H2O <=> HCO3- + 2 Ammonia (R13420, EC 3.5.1.5). Catalysed by urease subunit alpha: ureC (KH389_12325); urease subunit beta: KH389_12320; urease subunit gamma: KH389_12315.
* Carbamoyl phosphate => HCO3- + Ammonia. ATP + Ammonia + HCO3- <=> ADP + Carbamoyl phosphate + H2O (R00150, EC 2.7.2.2). Catalysed by carbamate kinase: arcC (KH389_05220).
* P1,P4-Bis(5'-adenosyl)tetraphosphate => ADP. P1,P4-Bis(5'-adenosyl)tetraphosphate + H2O <=> 2 ADP (R00125, EC 3.6.1.41). Catalysed by bis(5'-nucleosyl)-tetraphosphatase (symmetrical): KH389_24615.
* ATP => AMP. ATP + H2O <=> AMP + Diphosphate (R00087, EC 3.6.1.9). Catalysed by nucleoside triphosphate diphosphatase: mazG (KH389_20420).
* ATP => 3',5'-Cyclic AMP. ATP <=> 3',5'-Cyclic AMP + Diphosphate (R00089, EC 4.6.1.1). Catalysed by adenylate cyclase, class 1: KH389_26120.
* 3',5'-Cyclic AMP => AMP. 3',5'-Cyclic AMP + H2O <=> AMP (R00191, EC 3.1.4.53). Catalysed by 3',5'-cyclic-AMP phosphodiesterase: cpdA (KH389_02315).
* Guanine => GMP. GMP + Diphosphate <=> Guanine + 5-Phospho-alpha-D-ribose 1-diphosphate (R01229, EC 2.4.2.22, 2.4.2.8). Catalysed by hypoxanthine phosphoribosyltransferase: KH389_04025; xanthine phosphoribosyltransferase: KH389_26410.
* dGTP => dGMP. dGTP + H2O <=> dGMP + Diphosphate (R01855, EC 3.6.1.-). Catalysed by XTP/dITP diphosphohydrolase: rdgB (KH389_25430).
* dGMP <=> Deoxyguanosine. dGMP + H2O <=> Deoxyguanosine + Orthophosphate (R01968, EC 3.1.3.5). Catalysed by 5'-nucleotidase: KH389_09605; 5'/3'-nucleotidase: surE.
* dGMP <=> dGDP. ATP + dGMP <=> ADP + dGDP (R02090, EC 2.7.4.8). Catalysed by guanylate kinase: gmk.
* N6-Succino-2-amino-2'-deoxyadenylate => dZMP. N6-Succino-2-amino-2'-deoxyadenylate <=> dZMP + Fumarate (R12851, EC 4.3.2.2). Catalysed by adenylosuccinate lyase: purB.
* dZMP => dZDP. dZMP + ATP <=> dZDP + ADP (R12852, EC 2.7.4.8). Catalysed by guanylate kinase: gmk.
* dZDP => dZTP. dZDP + ATP <=> dZTP + ADP (R12853, EC 2.7.4.6). Catalysed by nucleoside-diphosphate kinase: ndk.
* dGTP => Deoxyguanosine. dGTP + H2O <=> Deoxyguanosine + Triphosphate (R01856, EC 3.1.5.1). Catalysed by dGTPase: KH389_18745.
* GTP => GMP. GTP + H2O <=> GMP + Diphosphate (R00426, EC 3.6.1.9). Catalysed by nucleoside triphosphate diphosphatase: mazG.
* GTP => Guanosine 3'-diphosphate 5'-triphosphate. ATP + GTP <=> AMP + Guanosine 3'-diphosphate 5'-triphosphate (R00429, EC 2.7.6.5). Catalysed by GTP pyrophosphokinase: relA (KH389_20425); GTP diphosphokinase / guanosine-3',5'-bis(diphosphate) 3'-diphosphatase: spoT (KH389_26600).
* Guanosine 3'-diphosphate 5'-triphosphate <=> Guanosine 3',5'-bis(diphosphate). Guanosine 3'-diphosphate 5'-triphosphate + H2O <=> Guanosine 3',5'-bis(diphosphate) + Orthophosphate (R03409, EC 3.6.1.11, 3.6.1.40). Catalysed by exopolyphosphatase / guanosine-5'-triphosphate,3'-diphosphate pyrophosphatase: ppx (KH389_25975).
* Guanosine 3',5'-bis(diphosphate) <=> GDP. Guanosine 3',5'-bis(diphosphate) + H2O <=> GDP + Diphosphate (R00336, EC 3.1.7.2). Catalysed by GTP diphosphokinase / guanosine-3',5'-bis(diphosphate) 3'-diphosphatase: spoT.
* GTP => 3',5'-Cyclic GMP. GTP <=> 3',5'-Cyclic GMP + Diphosphate (R00434, EC 4.6.1.1). Catalysed by adenylate cyclase, class 1: KH389_26120.
* IDP <=> ITP. ATP + IDP <=> ADP + ITP (R00722, EC 2.7.4.6). Catalysed by nucleoside-diphosphate kinase: ndk.
* ITP => IMP. ITP + H2O <=> IMP + Diphosphate (R00720, EC 3.6.1.66). Catalysed by XTP/dITP diphosphohydrolase: rdgB; nucleoside triphosphate diphosphatase: mazG.
* ADP-ribose => D-Ribose 5-phosphate. ADP-ribose + H2O <=> AMP + D-Ribose 5-phosphate (R01054, EC 3.6.1.13, 3.6.1.-). Catalysed by ADP-ribose diphosphatase: KH389_02305; ADP compounds hydrolase: nudE (KH389_01200).
* alpha-D-Ribose 1-phosphate <=> D-Ribose 5-phosphate (R01057, EC 5.4.2.2). Catalysed by phosphoglucomutase: pgm (KH389_11670); phosphomannomutase / phosphoglucomutase: KH389_26535.
* XTP => Xanthosine 5'-phosphate. XTP + H2O <=> Xanthosine 5'-phosphate + Diphosphate (R02720, EC 3.6.1.66). Catalysed by XTP/dITP diphosphohydrolase: rdgB.
* dIDP <=> dITP. ATP + dIDP <=> ADP + dITP (R03530, EC 2.7.4.6). Catalysed by nucleoside-diphosphate kinase: ndk.
* dITP => 2'-Deoxyinosine 5'-phosphate. dITP + H2O <=> 2'-Deoxyinosine 5'-phosphate + Diphosphate (R03531, EC 3.6.1.66). Catalysed by XTP/dITP diphosphohydrolase: rdgB.
* 3'-AMP => Adenosine. 3'-AMP + H2O <=> Adenosine + Orthophosphate (R01562, EC 3.1.3.6). Catalysed by 5'/3'-nucleotidase: surE.
* Guanosine 3'-phosphate => Guanosine. Guanosine 3'-phosphate + H2O <=> Guanosine + Orthophosphate (R02148, EC 3.1.3.6). Catalysed by 5'/3'-nucleotidase: surE.
* Sulfate => Adenylyl sulfate. ATP + Sulfate <=> Diphosphate + Adenylyl sulfate (R00529, EC 2.7.7.4). Catalysed by bifunctional enzyme CysN/CysC: cysN (KH389_22170); sulfate adenylyltransferase subunit 2: cysD (KH389_22175).
* Adenylyl sulfate => 3'-Phosphoadenylyl sulfate. ATP + Adenylyl sulfate <=> ADP + 3'-Phosphoadenylyl sulfate (R00509, EC 2.7.1.25). Catalysed by bifunctional enzyme CysN/CysC: cysN.

[Modules complete in this genome]
* De novo purine biosynthesis, PRPP + glutamine => IMP (M00048)
* Adenine ribonucleotide biosynthesis, IMP => ADP,ATP (M00049)
* Guanine ribonucleotide biosynthesis, IMP => GDP,GTP (M00050)
* Deoxyribonucleotide biosynthesis, ADP/GDP/CDP/UDP => dATP/dGTP/dCTP/dUTP (M00053)
* PRPP biosynthesis, ribose-5P => PRPP (M00005)
* Guanine ribonucleotide degradation, GMP => Urate (M00959)
* Adenine ribonucleotide degradation, AMP => Urate (M00958)
